Carbon fixation in photosynthetic organisms - Borrelia duttonii
KEGG pathway bdu00710
Organism: Borrelia duttonii (Prokaryotes > Bacteria > Spirochaetota > Borrelia)
Projected from a reference pathway through KEGG orthologs, so not all of it need apply to this organism.
Class: Metabolism > Energy metabolism

[Reactions]
* 3-Phospho-D-glycerate => 3-Phospho-D-glyceroyl phosphate. ATP + 3-Phospho-D-glycerate <=> ADP + 3-Phospho-D-glyceroyl phosphate (R01512, EC 2.7.2.3). Catalysed by phosphoglycerate kinase: pgk (BDU_60).
* 3-Phospho-D-glyceroyl phosphate => D-Glyceraldehyde 3-phosphate. D-Glyceraldehyde 3-phosphate + Orthophosphate + NAD+ <=> 3-Phospho-D-glyceroyl phosphate + NADH + H+ (R01061, EC 1.2.1.12). Catalysed by glyceraldehyde 3-phosphate dehydrogenase (phosphorylating): gap (BDU_61).
* D-Glyceraldehyde 3-phosphate <=> Glycerone phosphate (R01015, EC 5.3.1.1). Catalysed by triosephosphate isomerase (TIM): tpi (BDU_59).
* D-Glyceraldehyde 3-phosphate + Glycerone phosphate => D-Fructose 1,6-bisphosphate. D-Fructose 1,6-bisphosphate <=> Glycerone phosphate + D-Glyceraldehyde 3-phosphate (R01068, EC 4.1.2.13). Catalysed by fructose-bisphosphate aldolase, class II: fba (BDU_443).
* D-Erythrose 4-phosphate + Glycerone phosphate => Sedoheptulose 1,7-bisphosphate. Sedoheptulose 1,7-bisphosphate <=> Glycerone phosphate + D-Erythrose 4-phosphate (R01829, EC 4.1.2.13). Catalysed by fructose-bisphosphate aldolase, class II: fba.
* D-Ribose 5-phosphate <=> D-Ribulose 5-phosphate (R01056, EC 5.3.1.6). Catalysed by ribose 5-phosphate isomerase A: rpi (BDU_660).
